A KEGG organism pathway
Organism: Alcaligenes aquatilis (Prokaryotes > Bacteria > Betaproteobacteria > Alcaligenes)
Projected from a reference pathway through KEGG orthologs, so not all of it need apply to this organism.
Only part of this genome's gene assignments is listed here.

Reactions
- Perillyl aldehyde => Perillic acid. Perillyl aldehyde + H2O + NAD+ <=> Perillic acid + NADH + H+ (R06366, EC 1.2.1.3). Catalysed by aldehyde dehydrogenase (NAD+): D3M96_04455.

The pathway described above: Limonene and pinene degradation - Alcaligenes aquatilis
KEGG pathway aaqu00903
Class: Metabolism > Metabolism of terpenoids and polyketides
